# Mismatch repair - Jeotgalibaca porci
KEGG pathway jpo03430
Organism: Jeotgalibaca porci (Prokaryotes > Bacteria > Bacilli > Jeotgalibaca)
Projected from a reference pathway through KEGG orthologs, so not all of it need apply to this organism.
Class: Genetic Information Processing > Replication and repair

DNA mismatch repair (MMR) is a highly conserved biological pathway that plays a key role in maintaining genomic stability. MMR corrects DNA mismatches generated during DNA replication, thereby preventing mutations from becoming permanent in dividing cells. MMR also suppresses homologous recombination and was recently shown to play a role in DNA damage signaling. Defects in MMR are associated with genome-wide instability, predisposition to certain types of cancer including HNPCC, resistance to certain chemotherapeutic agents, and abnormalities in meiosis and sterility in mammalian systems. The Escherichia coli MMR pathway has been extensively studied and is well characterized. In E. coli, the mismatch-activated MutS-MutL-ATP complex licenses MutH to incise the nearest unmethylated GATC sequence. UvrD and an exonuclease generate a gap. This gap is filled by pol III and DNA ligase. The GATC sites are then methylated by Dam. Several human MMR proteins have been identified based on their homology to E. coli MMR proteins. These include human homologs of MutS and MutL. Although E. coli MutS and MutL proteins are homodimers, human MutS and MutL homologs are heterodimers. The role of hemimethylated dGATC sites as a signal for strand discrimination is not conserved from E. coli to human. Human MMR is presumed to be nick-directed in vivo, and is thought to discriminate daughter and template strands using a strand-specific nick.

Genes:
- mutS (G7058_10965): DNA mismatch repair protein MutS [K03555]
- G7058_11320: endonuclease MutS2 [K07456]
- mutL (G7058_10970): DNA mismatch repair endonuclease MutL [K03572]
- G7058_08040: DNA mismatch repair protein MutH [K03573]
- G7058_08060: restriction endonuclease [K03573]
- pcrA (G7058_04660): DNA helicase PcrA [K03657; EC 5.6.2.4]
- G7058_09240: UvrD-helicase domain-containing protein [K03657; EC 5.6.2.4]
- G7058_11475: exodeoxyribonuclease VII large subunit [K03601; EC 3.1.11.6]
- G7058_11480: exodeoxyribonuclease VII small subunit [K03602; EC 3.1.11.6]
- recJ (G7058_00510): single-stranded-DNA-specific exonuclease RecJ [K07462; EC 3.1.-.-]
- G7058_04770: single-stranded DNA-binding protein [K03111]
- ssb (G7058_06105): single-stranded DNA-binding protein [K03111]
- ssb (G7058_00065): single-stranded DNA-binding protein [K03111]
- dnaN (G7058_06075): DNA polymerase III subunit beta [K02338; EC 2.7.7.7]
- dnaX (G7058_06720): DNA polymerase III subunit gamma/tau [K02343; EC 2.7.7.7]
- holA (G7058_02285): DNA polymerase III subunit delta [K02340; EC 2.7.7.7]
- holB (G7058_06750): DNA polymerase III subunit delta' [K02341; EC 2.7.7.7]
- G7058_05190: hypothetical protein [K02342; EC 2.7.7.7]
- ligA (G7058_04655): NAD-dependent DNA ligase LigA [K01972; EC 6.5.1.2]
